# Lipid metabolism > glycerolipid biosynthesis > phosphatidylcholine > acyl-CoA:lysophosphatidylcholine acyltransferase

Organism: Brachypodium distachyon
Source: MapMan bin assignment (PLAZA 5.0)

Genes assigned to this bin (1):
- LOC100844469 (lysophospholipid acyltransferase 2)

Identifier: 5.2.5.6
Parent bin: Lipid metabolism > glycerolipid biosynthesis > phosphatidylcholine
